Organism: Streptomyces angustmyceticus. Proteins placed by automatic annotation (unreviewed entries).

Sub-pathway: glycine from L-serine
Step 1 of 1: glycine hydroxymethyltransferase (EC 2.1.2.1). Genes: glyA_3 (San01_46300, A0A5J4LD67), glyA_2 (San01_37480, A0A5J4LH83), glyA_1 (San01_31120, A0A5J4LK09)
  (6R)-5,10-methylene-5,6,7,8-tetrahydrofolate + glycine + H2O = (6S)-5,6,7,8-tetrahydrofolate + L-serine [RHEA:15481]

Pathway: glycine biosynthesis (amino-acid biosynthesis) in Streptomyces angustmyceticus.
